A KEGG organism pathway
Organism: Mycobacterium xenopi (Prokaryotes > Bacteria > Actinomycetota > Mycobacterium)
The steps and any description are KEGG's general ones. This genome's genes are matched to them by orthology.

Reaction sequence 1:
1. 3-Phospho-D-glycerate => 3-Phosphonooxypyruvate. 3-Phospho-D-glycerate + NAD+ <=> 3-Phosphonooxypyruvate + NADH + H+ (R01513, EC 1.1.1.95). Catalysed by D-3-phosphoglycerate dehydrogenase / 2-oxoglutarate reductase: serA_1 (MYXE_33940), serA2 (MYXE_39470).
2. 3-Phosphonooxypyruvate => O-Phospho-L-serine. O-Phospho-L-serine + 2-Oxoglutarate <=> 3-Phosphonooxypyruvate + L-Glutamate (R04173, EC 2.6.1.52). Catalysed by phosphoserine aminotransferase: serC (MYXE_11860).
3. O-Phospho-L-serine => L-Serine. O-Phospho-L-serine + H2O <=> L-Serine + Orthophosphate (R00582, EC 3.1.3.3). Catalysed by phosphoserine phosphatase: serB (MYXE_34500).

Reaction sequence 2:
1. 5-Amino-6-(1-D-ribitylamino)uracil => 5-Amino-5-(4-hydroxybenzyl)-6-(D-ribitylimino)-5,6-dihydrouracil. 5-Amino-6-(1-D-ribitylamino)uracil + L-Tyrosine + S-Adenosyl-L-methionine <=> 5-Amino-5-(4-hydroxybenzyl)-6-(D-ribitylimino)-5,6-dihydrouracil + Iminoglycine + L-Methionine + 5'-Deoxyadenosine (R12161, EC 2.5.1.147). Catalysed by FO synthase: fbiC (MYXE_14930).
2. 5-Amino-5-(4-hydroxybenzyl)-6-(D-ribitylimino)-5,6-dihydrouracil => 7,8-Didemethyl-8-hydroxy-5-deazariboflavin. 5-Amino-5-(4-hydroxybenzyl)-6-(D-ribitylimino)-5,6-dihydrouracil + S-Adenosyl-L-methionine <=> 7,8-Didemethyl-8-hydroxy-5-deazariboflavin + Ammonia + L-Methionine + 5'-Deoxyadenosine (R12162, EC 4.3.1.32). Catalysed by FO synthase: fbiC.
3. New starting compound: (2S)-2-Phospholactate => (2S)-Lactyl-2-diphospho-5'-guanosine. (2S)-2-Phospholactate + GTP <=> (2S)-Lactyl-2-diphospho-5'-guanosine + Diphosphate (R09397, EC 2.7.7.68). Catalysed by 2-phospho-L-lactate/phosphoenolpyruvate guanylyltransferase: cofC (MYXE_33790).
4. (2S)-Lactyl-2-diphospho-5'-guanosine + 7,8-Didemethyl-8-hydroxy-5-deazariboflavin => Coenzyme F420-0. 7,8-Didemethyl-8-hydroxy-5-deazariboflavin + (2S)-Lactyl-2-diphospho-5'-guanosine <=> Coenzyme F420-0 + GMP (R09398, EC 2.7.8.28). Catalysed by LPPG:FO 2-phospho-L-lactate transferase: cofD (MYXE_37090).
5. Coenzyme F420-0 => Coenzyme F420-1. Coenzyme F420-0 + GTP + L-Glutamate <=> Coenzyme F420-1 + GDP + Orthophosphate (R09399, EC 6.3.2.31). Catalysed by dehydro coenzyme F420 reductase / coenzyme F420-0:L-glutamate ligase / coenzyme F420-1:gamma-L-glutamate ligase: fbiB (MYXE_37100).
6. Coenzyme F420-1 => Coenzyme F420. Coenzyme F420-1 + GTP + L-Glutamate <=> Coenzyme F420 + GDP + Orthophosphate (R09400, EC 6.3.2.34). Catalysed by dehydro coenzyme F420 reductase / coenzyme F420-0:L-glutamate ligase / coenzyme F420-1:gamma-L-glutamate ligase: fbiB.

Reaction sequence 3 (genes listed for only part of it):
1. D-Ribulose 5-phosphate + Formaldehyde => D-arabino-Hex-3-ulose 6-phosphate. Reaction R05338. No gene is listed for this step.
2. D-arabino-Hex-3-ulose 6-phosphate => D-Fructose 6-phosphate. Reaction R05339. No gene is listed for this step.
3. D-Fructose 6-phosphate => D-Fructose 1,6-bisphosphate. ATP + D-Fructose 6-phosphate <=> ADP + D-Fructose 1,6-bisphosphate (R00756, EC 2.7.1.11). Catalysed by ATP-dependent phosphofructokinase / diphosphate-dependent phosphofructokinase: pfkA (MYXE_34240).
4. D-Fructose 1,6-bisphosphate <=> D-Glyceraldehyde 3-phosphate. D-Fructose 1,6-bisphosphate <=> Glycerone phosphate + D-Glyceraldehyde 3-phosphate (R01068, EC 4.1.2.13). Catalysed by fructose-bisphosphate aldolase, class I: fbaB (MYXE_05560), fda (MYXE_07230); fructose-bisphosphate aldolase, class II: fba (MYXE_44470).

Further reactions:
- Glycine => L-Serine. 5,10-Methylenetetrahydrofolate + Glycine + H2O <=> Tetrahydrofolate + L-Serine (R00945, EC 2.1.2.1). Catalysed by glycine hydroxymethyltransferase: glyA (MYXE_13890), glyA1 (MYXE_13900).
- 2-Phospho-D-glycerate <=> Phosphoenolpyruvate. 2-Phospho-D-glycerate <=> Phosphoenolpyruvate + H2O (R00658, EC 4.2.1.11). Catalysed by enolase 1/2/3: eno_1 (MYXE_13280), eno_2 (MYXE_32960).
- Oxaloacetate => (S)-Malate. (S)-Malate + NAD+ <=> Oxaloacetate + NADH + H+ (R00342, EC 1.1.1.37). Catalysed by malate dehydrogenase: mdh (MYXE_15590).
- 5,10-Methylenetetrahydromethanopterin => 5-Methyl-5,6,7,8-tetrahydromethanopterin. 5,10-Methylenetetrahydromethanopterin + Reduced coenzyme F420 <=> 5-Methyl-5,6,7,8-tetrahydromethanopterin + Coenzyme F420 (R04464, EC 1.5.98.2). Catalysed by 5,10-methylenetetrahydromethanopterin reductase: hmd (MYXE_08020).
- Acetate <=> Acetyl phosphate. ATP + Acetate <=> ADP + Acetyl phosphate (R00315, EC 2.7.2.1). Catalysed by acetate kinase: ackA (MYXE_44080).
- Acetyl phosphate <=> Acetyl-CoA. Acetyl-CoA + Orthophosphate <=> CoA + Acetyl phosphate (R00230, EC 2.3.1.8). Catalysed by phosphate acetyltransferase: pta (MYXE_44090).
- Acetate <=> Acetyl-CoA. ATP + Acetate + CoA <=> AMP + Diphosphate + Acetyl-CoA (R00235, EC 6.2.1.1). Catalysed by acetyl-CoA synthetase: MYXE_04120, MYXE_48250.
- (2R)-3-Sulfolactate => 3-Sulfopyruvate. (2R)-3-Sulfolactate + NAD+ <=> 3-Sulfopyruvate + NADH + H+ (R07136, EC 1.1.1.37). Catalysed by malate dehydrogenase: mdh.
- D-Fructose 1,6-bisphosphate => D-Fructose 6-phosphate. D-Fructose 1,6-bisphosphate + H2O <=> D-Fructose 6-phosphate + Orthophosphate (R00762, EC 3.1.3.11). Catalysed by fructose-1,6-bisphosphatase I / sedoheptulose-1,7-bisphosphatase: fbp (MYXE_05500); fructose-1,6-bisphosphatase II: glpX (MYXE_13950).
- L-Serine => 5,10-Methylenetetrahydromethanopterin. L-Serine + 5,6,7,8-Tetrahydromethanopterin <=> 5,10-Methylenetetrahydromethanopterin + Glycine + H2O (R09099, EC 2.1.2.1). Catalysed by glycine hydroxymethyltransferase: glyA, glyA1.
- 2-Phospho-D-glycerate <=> 3-Phospho-D-glycerate (R01518, EC 5.4.2.11). Catalysed by 2,3-bisphosphoglycerate-dependent phosphoglycerate mutase: gpmA (MYXE_42850).
- Phosphoenolpyruvate => Enolpyruvoyl-2-diphospho-5'-guanosine. Phosphoenolpyruvate + GTP <=> Enolpyruvoyl-2-diphospho-5'-guanosine + Diphosphate (R12646, EC 2.7.7.105). Catalysed by 2-phospho-L-lactate/phosphoenolpyruvate guanylyltransferase: cofC.
- Enolpyruvoyl-2-diphospho-5'-guanosine + 7,8-Didemethyl-8-hydroxy-5-deazariboflavin => Dehydro coenzyme F420-0. Enolpyruvoyl-2-diphospho-5'-guanosine + 7,8-Didemethyl-8-hydroxy-5-deazariboflavin <=> GMP + Dehydro coenzyme F420-0 (R12648, EC 2.7.8.28). Catalysed by LPPG:FO 2-phospho-L-lactate transferase: cofD.
- Dehydro coenzyme F420-0 => Coenzyme F420-0. Coenzyme F420-0 + FMN <=> Dehydro coenzyme F420-0 + Reduced FMN (R12720, EC 1.3.8.17). Catalysed by dehydro coenzyme F420 reductase / coenzyme F420-0:L-glutamate ligase / coenzyme F420-1:gamma-L-glutamate ligase: fbiB.
- Pyruvate => Phosphoenolpyruvate. ATP + Pyruvate + H2O <=> AMP + Phosphoenolpyruvate + Orthophosphate (R00199, EC 2.7.9.2). Catalysed by pyruvate, water dikinase: MYXE_09640.
- S-(Hydroxymethyl)glutathione => S-Formylglutathione. S-(Hydroxymethyl)glutathione + NAD+ <=> S-Formylglutathione + NADH + H+ (R06983, EC 1.1.1.284). Catalysed by S-(hydroxymethyl)glutathione dehydrogenase / alcohol dehydrogenase: adhB (MYXE_06840), MYXE_21000, MYXE_47060.

The pathway described above: Methane metabolism - Mycobacterium xenopi
KEGG pathway mxe00680
Class: Metabolism > Energy metabolism

Methane is metabolized principally by methanotrophs and methanogens in the global carbon cycle. Methanotrophs consume methane as the only source of carbon, while methanogens produce methane as a metabolic byproduct. Methylotrophs, which are microorganisms that can obtain energy for growth by oxidizing one-carbon compounds, such as methanol and methane, are situated between methanotrophs and methanogens. Methanogens can obtain energy for growth by converting a limited number of substrates to methane under anaerobic conditions. Three types of methanogenic pathways are known: CO2 to methane, methanol to methane, and acetate to methane. Methanogens use 2-mercaptoethanesulfonate (CoM; coenzyme M) as the terminal methyl carrier in methanogenesis and have four enzymes for CoM biosynthesis. Coenzyme B-Coenzyme M heterodisulfide reductase (Hdr), requiring for the final reaction steps of methanogenic pathway, is divided into two types: cytoplasmic HdrABC in most methanogens and membrane-bound HdrED in Methanosarcina species. In methanotrophs and methyltrophs methane is oxidized to form formaldehyde, which is at the diverging point for further oxidation to CO2 for energy source and assimilation for biosynthesis. There are three pathways that convert formaldehyde to C2 or C3 compounds: serine pathway, ribulose monophosphate pathway, and xylulose monophosphate pathway. The first two pathways are found in prokaryotes and the third is found in yeast. As a special case of methylotrophs, various amines can be used as carbon sources in trimethylamine metabolism.

Modules complete in this genome:
- Serine biosynthesis, glycerate-3P => serine (M00020)
